Glycine biosynthesis in Neisseria flavescens NRL30031/H210

Class: Amino-acid biosynthesis. Proteins placed by automatic annotation (unreviewed entries).

Sub-pathway: glycine from L-serine
Step 1 of 1: glycine hydroxymethyltransferase (EC 2.1.2.1). Genes: glyA (NEIFLAOT_00007, C0EJB9)
  (6R)-5,10-methylene-5,6,7,8-tetrahydrofolate + glycine + H2O = (6S)-5,6,7,8-tetrahydrofolate + L-serine [RHEA:15481]
